NAD(+) biosynthesis in Fusarium proliferatum ET1

Class: Cofactor biosynthesis. Proteins placed by automatic annotation (unreviewed entries).

Sub-pathway: NAD(+) from nicotinamide D-ribonucleotide
Step 1 of 1: nicotinamide-nucleotide adenylyltransferase (EC 2.7.7.1). Genes: FPRO_00288 (A0A1L7V3X3)
  beta-nicotinamide D-ribonucleotide + ATP + H(+) = diphosphate + NAD(+) [RHEA:21360]

Sub-pathway: nicotinate D-ribonucleotide from nicotinate
Step 1 of 1: nicotinate phosphoribosyltransferase (EC 6.3.4.21). Genes: FPRO_01783 (A0A1L7V3S3)
  5-phospho-alpha-D-ribose 1-diphosphate + nicotinate + ATP + H2O = nicotinate beta-D-ribonucleotide + ADP + phosphate + diphosphate [RHEA:36163]

Sub-pathway: quinolinate from L-kynurenine
Step 1 of 3: kynurenine 3-monooxygenase (EC 1.14.13.9). Genes: BNA4 (FPRO_00531, A0A1L7V752)
  L-kynurenine + NADPH + O2 + H(+) = 3-hydroxy-L-kynurenine + NADP(+) + H2O [RHEA:20545]
Step 2 of 3: kynureninase (EC 3.7.1.3). Genes: BNA5 (FPRO_03736, A0A1L7V795)
  L-kynurenine + H2O = anthranilate + L-alanine + H(+) [RHEA:16813]
  3-hydroxy-L-kynurenine + H2O = 3-hydroxyanthranilate + L-alanine + H(+) [RHEA:25143]
Step 2 of 3: kynureninase (EC 3.7.1.3). Genes: BNA5 (FPRO_13261, A0A1L7W4N9)
  3-hydroxy-L-kynurenine + H2O = 3-hydroxyanthranilate + L-alanine + H(+) [RHEA:25143]
  L-kynurenine + H2O = anthranilate + L-alanine + H(+) [RHEA:16813]
Step 3 of 3: 3-hydroxyanthranilate 3,4-dioxygenase (EC 1.13.11.6). Genes: BNA1 (FPRO_04555, A0A1L7VG85)
  3-hydroxyanthranilate + O2 = (2Z,4Z)-2-amino-3-carboxymuconate 6-semialdehyde [RHEA:17953]

Sub-pathway: nicotinate D-ribonucleotide from quinolinate
Step 1 of 1: nicotinate-nucleotide diphosphorylase (carboxylating) (EC 2.4.2.19). Genes: FPRO_03103 (A0A1L7V749)
  nicotinate beta-D-ribonucleotide + CO2 + diphosphate = quinolinate + 5-phospho-alpha-D-ribose 1-diphosphate + 2 H(+) [RHEA:12733]

Sub-pathway: deamido-NAD(+) from nicotinate D-ribonucleotide
Step 1 of 1: nicotinate-nucleotide adenylyltransferase (EC 2.7.7.18); nicotinamide-nucleotide adenylyltransferase (EC 2.7.7.1). Genes: FPRO_03178 (A0A1L7V8I8)
  nicotinate beta-D-ribonucleotide + ATP + H(+) = deamido-NAD(+) + diphosphate [RHEA:22860]
  beta-nicotinamide D-ribonucleotide + ATP + H(+) = diphosphate + NAD(+) [RHEA:21360]

Sub-pathway: NAD(+) from deamido-NAD(+) (L-Gln route)
Step 1 of 1: NAD(+) synthase (glutamine-hydrolyzing) (EC 6.3.5.1). Genes: FPRO_04298 (A0A1L7VFH2)
  deamido-NAD(+) + L-glutamine + ATP + H2O = L-glutamate + AMP + diphosphate + NAD(+) + H(+) [RHEA:24384]
